Xylose utilization in Linum usitatissimum

Organism: Linum usitatissimum. PlantSEED functional roles with their genes and reactions; genes were assigned by protein similarity to curated Arabidopsis enzymes.

Xylose isomerase (EC 5.3.1.5)
  genes: Lus10001321, Lus10006983
  alpha-D-Xylose <=> D-Lyxulose
  beta-D-Xylose <=> D-Lyxulose
Xylulose kinase (EC 2.7.1.17)
  genes: Lus10007234, Lus10028235, Lus10028794, Lus10041956, Lus10017967, Lus10017492
  ATP + D-Lyxulose <=> ADP + H+ + D-Xylulose5-phosphate

Class: Carbohydrates

MetaCyc pathways covered: D-xylose degradation I